L-valine biosynthesis in Heterodermia speciosa

Class: Amino-acid biosynthesis. Proteins placed by automatic annotation (unreviewed entries).

Sub-pathway: L-valine from pyruvate
Step 1 of 4: acetolactate synthase (EC 2.2.1.6). Genes: ILV2 (HETSPECPRED_001104, A0A8H3PDX6)
  2 pyruvate + H(+) = (2S)-2-acetolactate + CO2 [RHEA:25249]
Step 2 of 4: ketol-acid reductoisomerase (NADP(+)) (EC 1.1.1.86); ketol-acid reductoisomerase [NAD(P)(+)] (EC 1.1.1.383). Genes: ILV5 (HETSPECPRED_007484, A0A8H3IVK7)
  (2R)-2,3-dihydroxy-3-methylbutanoate + NADP(+) = (2S)-2-acetolactate + NADPH + H(+) [RHEA:22068]
  (2R,3R)-2,3-dihydroxy-3-methylpentanoate + NADP(+) = (S)-2-ethyl-2-hydroxy-3-oxobutanoate + NADPH + H(+) [RHEA:13493]
Step 3 of 4: dihydroxy-acid dehydratase (EC 4.2.1.9). Genes: ILV3 (HETSPECPRED_007636, A0A8H3FTF7), HETSPECPRED_001298 (A0A8H3IGQ1)
  (2R)-2,3-dihydroxy-3-methylbutanoate = 3-methyl-2-oxobutanoate + H2O [RHEA:24809]
  (2R,3R)-2,3-dihydroxy-3-methylpentanoate = (S)-3-methyl-2-oxopentanoate + H2O [RHEA:27694]

Not placed at a step:
Other members. Genes: ILV6 (HETSPECPRED_004341, A0A8H3FBU2)
